Pathway: Valine, leucine and isoleucine degradation - Salvia hispanica (chia)
KEGG pathway shis00280
Organism: Salvia hispanica (chia) (Eukaryotes > Plants > Eudicots > Mint family)
The steps and any description are KEGG's general ones. This genome's genes are matched to them by orthology.
Class: Metabolism > Amino acid metabolism

Leucine degradation, leucine => acetoacetate + acetyl-CoA (module M00036, partly present):
(1) L-Leucine <=> 4-Methyl-2-oxopentanoate. L-Leucine + 2-Oxoglutarate <=> 4-Methyl-2-oxopentanoate + L-Glutamate (R01090, EC 2.6.1.42). Catalysed by branched-chain amino acid aminotransferase: 125201571, 125202709, 125203101.
(2) 4-Methyl-2-oxopentanoate + Enzyme N6-(lipoyl)lysine => [Dihydrolipoyllysine-residue (2-methylpropanoyl)transferase] S-(3-methylbutanoyl)dihydrolipoyllysine. 4-Methyl-2-oxopentanoate + Thiamin diphosphate <=> 3-Methyl-1-hydroxybutyl-ThPP + CO2 (R07601, EC 1.2.4.4). Catalysed by 2-oxoisovalerate dehydrogenase E1 component subunit alpha: 125205533, 125208179, 125222931; 2-oxoisovalerate dehydrogenase E1 component subunit beta: 125215088. Then: 3-Methyl-1-hydroxybutyl-ThPP + Enzyme N6-(lipoyl)lysine <=> [Dihydrolipoyllysine-residue (2-methylpropanoyl)transferase] S-(3-methylbutanoyl)dihydrolipoyllysine + Thiamin diphosphate (R07602, EC 1.2.4.4). Catalysed by 2-oxoisovalerate dehydrogenase E1 component subunit alpha: 125205533, 125208179, 125222931; 2-oxoisovalerate dehydrogenase E1 component subunit beta: 125215088.
(3) [Dihydrolipoyllysine-residue (2-methylpropanoyl)transferase] S-(3-methylbutanoyl)dihydrolipoyllysine => 3-Methylbutanoyl-CoA + Enzyme N6-(dihydrolipoyl)lysine. 3-Methylbutanoyl-CoA + Enzyme N6-(dihydrolipoyl)lysine <=> CoA + [Dihydrolipoyllysine-residue (2-methylpropanoyl)transferase] S-(3-methylbutanoyl)dihydrolipoyllysine (R04097, EC 2.3.1.168). Catalysed by 2-oxoisovalerate dehydrogenase E2 component (dihydrolipoyl transacylase): BCE2 (125221657).
(4) Enzyme N6-(dihydrolipoyl)lysine => Enzyme N6-(lipoyl)lysine. Enzyme N6-(dihydrolipoyl)lysine + NAD+ <=> Enzyme N6-(lipoyl)lysine + NADH + H+ (R07618, EC 1.8.1.4). Catalysed by dihydrolipoyl dehydrogenase: 125185625, 125204816, 125205348, 125205643, 125193974, 125214654.
(5) From the product of step 3: 3-Methylbutanoyl-CoA => 3-Methylcrotonyl-CoA. 3-Methylbutanoyl-CoA + FAD <=> 3-Methylcrotonyl-CoA + FADH2 (R04095, EC 1.3.8.4, 1.3.8.7). Catalysed by acyl-CoA dehydrogenase: IBR3 (125205597); isovaleryl-CoA dehydrogenase: IVD (125189603).
(6) 3-Methylcrotonyl-CoA => 3-Methylglutaconyl-CoA. ATP + 3-Methylcrotonyl-CoA + HCO3- <=> ADP + Orthophosphate + 3-Methylglutaconyl-CoA (R04138, EC 6.4.1.4). Catalysed by 3-methylcrotonyl-CoA carboxylase alpha subunit: MCCA (125222038).
(7) 3-Methylglutaconyl-CoA <=> (S)-3-Hydroxy-3-methylglutaryl-CoA. (S)-3-Hydroxy-3-methylglutaryl-CoA <=> 3-Methylglutaconyl-CoA + H2O (R02085, EC 4.2.1.18). Catalysed by methylglutaconyl-CoA hydratase: 125218922.
(8) (S)-3-Hydroxy-3-methylglutaryl-CoA => Acetoacetate. (S)-3-Hydroxy-3-methylglutaryl-CoA <=> Acetyl-CoA + Acetoacetate (R01360, EC 4.1.3.4). Catalysed by hydroxymethylglutaryl-CoA lyase: 125187991, 125196310, 125196656.

Further reactions:
- 3-Methyl-2-oxobutanoic acid + Thiamin diphosphate => 2-Methyl-1-hydroxypropyl-ThPP. 3-Methyl-2-oxobutanoic acid + Thiamin diphosphate <=> 2-Methyl-1-hydroxypropyl-ThPP + CO2 (R07599, EC 1.2.4.4). Catalysed by 2-oxoisovalerate dehydrogenase E1 component subunit alpha: 125205533, 125208179, 125222931; 2-oxoisovalerate dehydrogenase E1 component subunit beta: 125215088.
- 2-Methyl-1-hydroxypropyl-ThPP + Enzyme N6-(lipoyl)lysine <=> [Dihydrolipoyllysine-residue (2-methylpropanoyl)transferase] S-(2-methylpropanoyl)dihydrolipoyllysine + Thiamin diphosphate (R07600, EC 1.2.4.4). Catalysed by 2-oxoisovalerate dehydrogenase E1 component subunit alpha: 125205533, 125208179, 125222931; 2-oxoisovalerate dehydrogenase E1 component subunit beta: 125215088.
- (S)-3-Methyl-2-oxopentanoic acid + Thiamin diphosphate => 2-Methyl-1-hydroxybutyl-ThPP. (S)-3-Methyl-2-oxopentanoic acid + Thiamin diphosphate <=> 2-Methyl-1-hydroxybutyl-ThPP + CO2 (R07603, EC 1.2.4.4). Catalysed by 2-oxoisovalerate dehydrogenase E1 component subunit alpha: 125205533, 125208179, 125222931; 2-oxoisovalerate dehydrogenase E1 component subunit beta: 125215088.
- Enzyme N6-(lipoyl)lysine + 2-Methyl-1-hydroxybutyl-ThPP => [Dihydrolipoyllysine-residue (2-methylpropanoyl)transferase] S-(2-methylbutanoyl)dihydrolipoyllysine + Thiamin diphosphate. 2-Methyl-1-hydroxybutyl-ThPP + Enzyme N6-(lipoyl)lysine <=> [Dihydrolipoyllysine-residue (2-methylpropanoyl)transferase] S-(2-methylbutanoyl)dihydrolipoyllysine + Thiamin diphosphate (R07604, EC 1.2.4.4). Catalysed by 2-oxoisovalerate dehydrogenase E1 component subunit alpha: 125205533, 125208179, 125222931; 2-oxoisovalerate dehydrogenase E1 component subunit beta: 125215088.
- [Dihydrolipoyllysine-residue (2-methylpropanoyl)transferase] S-(2-methylbutanoyl)dihydrolipoyllysine => (S)-2-Methylbutanoyl-CoA + Enzyme N6-(dihydrolipoyl)lysine. (S)-2-Methylbutanoyl-CoA + Enzyme N6-(dihydrolipoyl)lysine <=> CoA + [Dihydrolipoyllysine-residue (2-methylpropanoyl)transferase] S-(2-methylbutanoyl)dihydrolipoyllysine (R03174, EC 2.3.1.168). Catalysed by 2-oxoisovalerate dehydrogenase E2 component (dihydrolipoyl transacylase): BCE2.
- (S)-2-Methylbutanoyl-CoA => 2-Methylbut-2-enoyl-CoA. (S)-2-Methylbutanoyl-CoA + Acceptor <=> 2-Methylbut-2-enoyl-CoA + Reduced acceptor (R03172, EC 1.3.8.7). Catalysed by acyl-CoA dehydrogenase: IBR3.
- 2-Methylbut-2-enoyl-CoA => (2S,3S)-3-Hydroxy-2-methylbutanoyl-CoA. (2S,3S)-3-Hydroxy-2-methylbutanoyl-CoA <=> 2-Methylbut-2-enoyl-CoA + H2O (R04204, EC 4.2.1.17). Catalysed by enoyl-CoA hydratase: ECHIA (125194356).
- 2-Methylacetoacetyl-CoA => Propanoyl-CoA + Acetyl-CoA. Propanoyl-CoA + Acetyl-CoA <=> CoA + 2-Methylacetoacetyl-CoA (R00927, EC 2.3.1.16). Catalysed by acetyl-CoA acyltransferase 1: 125192223, 125207798, 125195696, 125211318.
- Acetyl-CoA <=> Acetoacetyl-CoA. 2 Acetyl-CoA <=> CoA + Acetoacetyl-CoA (R00238, EC 2.3.1.16, 2.3.1.9). Catalysed by acetyl-CoA C-acetyltransferase: 125187879, 125196454, 125202763; acetyl-CoA acyltransferase 1: 125192223, 125207798, 125195696, 125211318.
- Acetyl-CoA + Acetoacetyl-CoA => (S)-3-Hydroxy-3-methylglutaryl-CoA. (S)-3-Hydroxy-3-methylglutaryl-CoA + CoA <=> Acetyl-CoA + H2O + Acetoacetyl-CoA (R01978, EC 2.3.3.10). Catalysed by hydroxymethylglutaryl-CoA synthase: 125191342, HMGS (125194219).
- [Dihydrolipoyllysine-residue (2-methylpropanoyl)transferase] S-(2-methylpropanoyl)dihydrolipoyllysine => 2-Methylpropanoyl-CoA + Enzyme N6-(dihydrolipoyl)lysine. 2-Methylpropanoyl-CoA + Enzyme N6-(dihydrolipoyl)lysine <=> CoA + [Dihydrolipoyllysine-residue (2-methylpropanoyl)transferase] S-(2-methylpropanoyl)dihydrolipoyllysine (R02662, EC 2.3.1.168). Catalysed by 2-oxoisovalerate dehydrogenase E2 component (dihydrolipoyl transacylase): BCE2.
- 2-Methylpropanoyl-CoA => 2-Methylprop-2-enoyl-CoA. 2-Methylpropanoyl-CoA + Acceptor <=> 2-Methylprop-2-enoyl-CoA + Reduced acceptor (R02661, EC 1.3.8.7). Catalysed by acyl-CoA dehydrogenase: IBR3.
- 2-Methylprop-2-enoyl-CoA => (S)-3-Hydroxyisobutyryl-CoA. 2-Methylprop-2-enoyl-CoA + H2O <=> (S)-3-Hydroxyisobutyryl-CoA (R04224, EC 4.2.1.17). Catalysed by enoyl-CoA hydratase: ECHIA.
- (S)-3-Hydroxyisobutyryl-CoA => (S)-3-Hydroxyisobutyrate. (S)-3-Hydroxyisobutyryl-CoA + H2O <=> CoA + (S)-3-Hydroxyisobutyrate (R05064, EC 3.1.2.4). Catalysed by 3-hydroxyisobutyryl-CoA hydrolase: 125188100, 125188480, 125191603, 125197187, 125221544, 125202525.
- (S)-3-Hydroxyisobutyrate <=> (S)-Methylmalonate semialdehyde. (S)-3-Hydroxyisobutyrate + NAD+ <=> (S)-Methylmalonate semialdehyde + NADH + H+ (R05066, EC 1.1.1.31). Catalysed by 3-hydroxyisobutyrate dehydrogenase: 125191762, 125199358, 125212742; 3-hydroxyisobutyrate/3-hydroxypropionate dehydrogenase: 125187469.
- (S)-Methylmalonate semialdehyde => Methylmalonate. (S)-Methylmalonate semialdehyde + NAD+ + H2O <=> Methylmalonate + NADH + H+ (R03869, EC 1.2.1.3). Catalysed by aldehyde dehydrogenase (NAD+): 125209037, ALDH3F1 (125209917), 125220705, 125221212, 125221214, 125221545, 125201933, 125214559, 125222771, 125223625, ALDH2B7 (125204058), 125204180; aldehyde dehydrogenase family 7 member A1: 125207407, 125208530.
- Methylmalonate => (R)-Methylmalonyl-CoA. Methylmalonate + CoA + ATP <=> (R)-Methylmalonyl-CoA + AMP + Diphosphate (R03383, EC 6.2.1.-). Catalysed by malonyl-CoA/methylmalonyl-CoA synthetase: AAE13 (125207452).
- 3-Methylcrotonyl-CoA <=> 3-Hydroxyisovaleryl-CoA. 3-Hydroxyisovaleryl-CoA <=> 3-Methylcrotonyl-CoA + H2O (R04137, EC 4.2.1.17). Catalysed by enoyl-CoA hydratase: ECHIA.
- L-Valine <=> 3-Methyl-2-oxobutanoic acid. L-Valine + 2-Oxoglutarate <=> 3-Methyl-2-oxobutanoic acid + L-Glutamate (R01214, EC 2.6.1.42). Catalysed by branched-chain amino acid aminotransferase: 125201571, 125202709, 125203101.
- (R)-3-Amino-2-methylpropanoate <=> 2-Methyl-3-oxopropanoate. (R)-3-Amino-2-methylpropanoate + Pyruvate <=> 2-Methyl-3-oxopropanoate + L-Alanine (R02050, EC 2.6.1.40). Catalysed by alanine-glyoxylate transaminase / (R)-3-amino-2-methylpropionate-pyruvate transaminase: 125185264, 125190496, 125193498, AGT2 (125211118), 125221106.
- 2-Methyl-3-oxopropanoate => Propanoyl-CoA. 2-Methyl-3-oxopropanoate + CoA + NAD+ <=> Propanoyl-CoA + CO2 + NADH + H+ (R00922, EC 1.2.1.27). Catalysed by malonate-semialdehyde dehydrogenase (acetylating) / methylmalonate-semialdehyde dehydrogenase: 125223221, ALDH6B2 (125223402).
- L-Isoleucine <=> (S)-3-Methyl-2-oxopentanoic acid. L-Isoleucine + 2-Oxoglutarate <=> (S)-3-Methyl-2-oxopentanoic acid + L-Glutamate (R02199, EC 2.6.1.42). Catalysed by branched-chain amino acid aminotransferase: 125201571, 125202709, 125203101.
